Lipid metabolism > lipid degradation > fatty acid degradation
Vaccinium macrocarpon, MapMan bin assignment (PLAZA 5.0)

Identifier: 5.7.3
Parent bin: Lipid metabolism > lipid degradation
Child terms with annotated genes: Lipid metabolism > lipid degradation > fatty acid degradation > peroxisomal long-chain acyl-CoA synthetase (LACS6/7) (1); Lipid metabolism > lipid degradation > fatty acid degradation > core beta-oxidation (11); Lipid metabolism > lipid degradation > fatty acid degradation > alternative beta-oxidation (2); Lipid metabolism > lipid degradation > fatty acid degradation > alpha-oxidation (1); Lipid metabolism > lipid degradation > fatty acid degradation > auxiliary degradation activities (5); Lipid metabolism > lipid degradation > fatty acid degradation > glyoxylate cycle (12)

Lipid metabolism > lipid degradation > fatty acid degradation > peroxisomal long-chain acyl-CoA synthetase (LACS6/7) (1):
vmacro05016

Lipid metabolism > lipid degradation > fatty acid degradation > core beta-oxidation (11):
- vmacro00510
- vmacro02440
- vmacro02745
- vmacro08174
- vmacro08883
- vmacro12355
- vmacro12946
- vmacro15218
- vmacro15505
- vmacro20718
- vmacro20719

Lipid metabolism > lipid degradation > fatty acid degradation > alternative beta-oxidation (2):
- vmacro08186
- vmacro21840

Lipid metabolism > lipid degradation > fatty acid degradation > alpha-oxidation (1):
vmacro05799

Lipid metabolism > lipid degradation > fatty acid degradation > auxiliary degradation activities (5):
vmacro01035, vmacro09770, vmacro10567, vmacro10568, vmacro23254

Lipid metabolism > lipid degradation > fatty acid degradation > glyoxylate cycle (12):
vmacro01913 vmacro02235 vmacro05432 vmacro08068 vmacro09707 vmacro11721 vmacro12204 vmacro12222 vmacro12432 vmacro15193 vmacro15194 vmacro16662
